# Arachidonic acid metabolism - Folsomia candida
KEGG pathway fcd00590
Organism: Folsomia candida (Eukaryotes > Animals > other Arthropods > Springtails)
Projected from a reference pathway through KEGG orthologs, so not all of it need apply to this organism.
Class: Metabolism > Lipid metabolism

Reactions:
* Phosphatidylcholine <=> Arachidonate. Phosphatidylcholine + H2O <=> 1-Acyl-sn-glycero-3-phosphocholine + Arachidonate (R01317, EC 3.1.1.4). Catalysed by secretory phospholipase A2: 110844249, 110850584, 110853446, 110856515, 110856517, 110859570, 110861348, 110862572, 110862859; HRAS-like suppressor 3: 110858124, 110862918.
* Prostaglandin H2 <=> Prostaglandin E2 (R02265, EC 5.3.99.3). Catalysed by microsomal prostaglandin-E synthase 2: Su(P) (110857024); cytosolic prostaglandin-E synthase: p23 (110852789).
* (5Z,13E)-11alpha-Hydroxy-9,15-dioxoprost-5,13-dienoate => (5Z)-11alpha-Hydroxy-9,15-dioxoprostanoate. (5Z)-11alpha-Hydroxy-9,15-dioxoprostanoate + NAD+ <=> (5Z,13E)-11alpha-Hydroxy-9,15-dioxoprost-5,13-dienoate + NADH + H+ (R04556, EC 1.3.1.48). Catalysed by prostaglandin reductase 1: 110844211, 110844347, 110846639, 110847354, 110847994, 110853942, 110854726.
* (5Z,13E)-11alpha-Hydroxy-9,15-dioxoprost-5,13-dienoate => (5Z)-11alpha-Hydroxy-9,15-dioxoprostanoate. (5Z)-11alpha-Hydroxy-9,15-dioxoprostanoate + NADP+ <=> (5Z,13E)-11alpha-Hydroxy-9,15-dioxoprost-5,13-dienoate + NADPH + H+ (R04557, EC 1.3.1.48). Catalysed by prostaglandin reductase 1: 110844211, 110844347, 110846639, 110847354, 110847994, 110853942, 110854726.
* Prostaglandin E2 => Prostaglandin F2alpha. Prostaglandin F2alpha + NADP+ <=> Prostaglandin E2 + NADPH + H+ (R02581, EC 1.1.1.184, 1.1.1.189). Catalysed by carbonyl reductase 1: 110844332, 110844333, 110855694; carbonyl reductase 2: 110848257.
* Prostaglandin H2 <=> Prostaglandin D2 (R02266, EC 5.3.99.2). Catalysed by prostaglandin-H2 D-isomerase / glutathione transferase: 110841967, 110843163, 110843331, 110843926, 110844591, 110844672, 110844962, 110845329, 110845654, 110846627, 110846857, 110848100, 110848645, 110849776, 110849991, 110850133, 110852599, 110854025, 110854207, 110854560, 110854673, 110857705, 110858439, 110858597, 110859599, 110859660, 110860056, 110860081, 110860130, 110860143, 110860523, 110860615, 110860616, 110860695, 110860697, 110861600, 110861617, 110861619, 110862428, 110862452, 110862590, 110862591, 110863645.
* Prostaglandin H2 => Prostaglandin F2alpha. Thioredoxin + Prostaglandin H2 <=> Thioredoxin disulfide + Prostaglandin F2alpha (R09506, EC 1.11.1.20). Catalysed by prostamide/prostaglandin F2alpha synthase: 110852137.
* 15(S)-HPETE => (15S)-15-Hydroxy-5,8,11-cis-13-trans-eicosatetraenoate. 2 Glutathione + 15(S)-HPETE <=> Glutathione disulfide + (15S)-15-Hydroxy-5,8,11-cis-13-trans-eicosatetraenoate + H2O (R07035, EC 1.11.1.12). Catalysed by phospholipid-hydroperoxide glutathione peroxidase: 110842172, 110852997.
* Leukotriene A4 => Leukotriene B4. Leukotriene A4 + H2O <=> Leukotriene B4 (R03057, EC 3.3.2.6). Catalysed by leukotriene-A4 hydrolase: 110842883.
* Leukotriene B4 => 12-Keto-leukotriene B4. Leukotriene B4 + NAD+ <=> 12-Keto-leukotriene B4 + H+ + NADH (R03863, EC 1.3.1.48). Catalysed by prostaglandin reductase 1: 110844211, 110844347, 110846639, 110847354, 110847994, 110853942, 110854726.
* Leukotriene B4 => 12-Keto-leukotriene B4. Leukotriene B4 + NADP+ <=> 12-Keto-leukotriene B4 + H+ + NADPH (R03864, EC 1.3.1.48). Catalysed by prostaglandin reductase 1: 110844211, 110844347, 110846639, 110847354, 110847994, 110853942, 110854726.
* Leukotriene C4 => Leukotriene D4. Leukotriene C4 + H2O <=> Leukotriene D4 + L-Glutamate (R09875, EC 3.4.19.14). Catalysed by gamma-glutamyltranspeptidase / glutathione hydrolase / leukotriene-C4 hydrolase: 110842642, 110842643.
* 5(S)-HPETE => 5(S)-HETE. 2 Glutathione + 5(S)-HPETE <=> Glutathione disulfide + 5(S)-HETE + H2O (R07034, EC 1.11.1.12). Catalysed by phospholipid-hydroperoxide glutathione peroxidase: 110842172, 110852997.
* 12(S)-HPETE => 12(S)-HETE. 2 Glutathione + 12(S)-HPETE <=> Glutathione disulfide + 12(S)-HETE + H2O (R13043, EC 1.11.1.12). Catalysed by phospholipid-hydroperoxide glutathione peroxidase: 110842172, 110852997.
